Pathway: Ribosome - Lodderomyces elongisporus
KEGG pathway lel03010
Organism: Lodderomyces elongisporus (Eukaryotes > Fungi > Ascomycetes > Pichiomycetes)
Derived from the reference map by orthology, which does not show that the pathway is active here.
Class: Genetic Information Processing > Translation

Genes
* RPS0 (PVL30_003675): structural constituent of ribosome [K02998]
* RPS2 (PVL30_001387): 40S ribosomal protein [K02981]
* RPS3 (PVL30_002751): 40S ribosomal protein S3 [K02985]
* RPS1 (PVL30_001315): ribosomal 40S subunit protein S1B [K02984]
* RPS4_1 (PVL30_001402): 40S ribosomal protein S4 [K02987]
* RPS4_2 (PVL30_003176): 40S ribosomal protein S4 [K02987]
* RPS5 (PVL30_004911): ribosomal protein S5 [K02989]
* RPS6 (PVL30_004276): 40S ribosomal protein S6 [K02991]
* RPS7A (PVL30_002207): ribosomal protein S7A [K02993]
* RPS8A (PVL30_000958): ribosomal protein S8A [K02995]
* RPS9B (PVL30_001228): ribosomal 40S subunit protein S9B [K02997]
* RPS10A (PVL30_003200): 40S ribosomal protein S10-A [K02947]
* RPS11A (PVL30_004644): ribosomal 40S subunit protein S11A [K02949]
* RPS12 (PVL30_003866): 40S ribosomal protein S12 [K02951]
* RPS13 (PVL30_005444): ribosomal 40S subunit protein S13 [K02953]
* RPS14 (PVL30_000396): ribosomal protein S14, S11 [K02955]
* RPS15 (PVL30_003742): ribosomal protein S15 [K02958]
* RPS22_1 (PVL30_000397): 40S ribosomal protein S22 [K02957]
* RPS22_2 (PVL30_001542): 40S ribosomal protein S22 [K02957]
* RPS16 (PVL30_001468): 40S ribosomal protein S16 [K02960]
* RPS17B (PVL30_000686): 40S ribosomal protein S17.e.B [K02962]
* RPS18 (PVL30_004982): ribosomal 40S subunit protein S18B [K02964]
* RPS19A (PVL30_003704): Protein component of the small (40S) ribosomal subunit [K02966]
* RPS20 (PVL30_002591): 40S ribosomal protein S20 [K02969]
* RPS21 (PVL30_001379): 40S ribosomal protein S21 [K02971]
* RPS23A (PVL30_000591): 40S ribosomal protein S23-A [K02973]
* RPS24A (PVL30_002289): ribosomal protein S24A [K02974]
* RPS25 (PVL30_004512): 40S ribosomal protein S25 [K02975]
* RPS26A (PVL30_000887): 40S ribosomal protein S26 [K02976]
* RPS27A (PVL30_001710): ribosomal 40S subunit protein S27A [K02978]
* RPS27B (PVL30_002560): 40S ribosomal protein S27-B [K02978]
* RPS28A (PVL30_005199): 40S ribosomal protein S28 [K02979]
* RPS30 (PVL30_002879): ribosomal 40S subunit protein S30B [K02983]
* ASC1 (PVL30_005022): G-protein beta subunit and guanine dissociation inhibitor for Gpa2p [K14753]
* PVL30_005642: uncharacterized protein [K02967]
* PVL30_002846: uncharacterized protein [K02986]
* MRPS5 (PVL30_000316): 28S ribosomal protein S5, mitochondrial [K02988]
* MRP17 (PVL30_004535): mitochondrial ribosomal small subunit component [K02990]
* MRPS9 (PVL30_003067): 37S ribosomal protein S9, mitochondrial [K02996]
* RSM10 (PVL30_003762): mitochondrial 37S ribosomal protein rsm10 [K02946]
* PVL30_005516: uncharacterized protein [K02948]
* PVL30_001945: uncharacterized protein [K02950]
* PVL30_002524: uncharacterized protein [K02952]
* MRP2 (PVL30_004919): 40S ribosomal protein mrp2, mitochondrial [K02954]
* PVL30_000184: uncharacterized protein [K02956]
* MRPS16 (PVL30_004987): 37S ribosomal protein S16, mitochondrial [K02959]
* PVL30_004019: uncharacterized protein [K02961]
* PVL30_001808: uncharacterized protein [K02963]
* RSM19 (PVL30_002513): mitochondrial ribosomal small subunit component [K02965]
* RSM25 (PVL30_000502): mitochondrial ribosomal small subunit component [K17402]
* PVL30_005573: uncharacterized protein [K17408]
* PVL30_001357: uncharacterized protein [K17411]
* RSM24 (PVL30_001511): 37S ribosomal protein S24, mitochondrial [K17413]
* PVL30_000010: uncharacterized protein [K17415]
* PVL30_004929: uncharacterized protein [K17417]
* RPL3 (PVL30_003365): 60S ribosomal protein L3 [K02925]
* RPL4B (PVL30_003102): 60S ribosomal protein L4B [K02930]
* RPL5 (PVL30_005215): 60S ribosomal protein L5 [K02932]
* RPL6 (PVL30_001317): 60S ribosomal protein L6 [K02934]
* RPL7 (PVL30_001694): 60S ribosomal protein L7 [K02937]
* RLP7 (PVL30_002698): ribosomal-like protein [K02937]
* RPL8B_1 (PVL30_000741): 60S ribosomal protein L8B [K02936]
* RPL8B_2 (PVL30_003715): 60S ribosomal protein L8B [K02936]
* RPL2 (PVL30_000738): 60S ribosomal protein L2 [K02938]
* RPL9B (PVL30_002037): 60S ribosomal protein L9B [K02940]
* RPL10A (PVL30_005594): 60S ribosomal protein L10A [K02865]
* RPL11 (PVL30_001886): 60S ribosomal protein L11 [K02868]
* RPL12A (PVL30_003584): 60S ribosomal protein L12A [K02870]
* RPL13 (PVL30_001469): 60S ribosomal protein L13 [K02873]
* RPL16A (PVL30_001426): 60S ribosomal protein L16A [K02872]
* PVL30_000286: uncharacterized protein [K02875]
* RPL15B (PVL30_002850): 60S ribosomal protein L15B [K02877]
* RPL17 (PVL30_001928): 60S ribosomal protein L17 [K02880]
* RPL18A (PVL30_003706): 60S ribosomal protein L18A [K02883]
* RPL20A (PVL30_003977): 60S ribosomal protein L20A [K02882]
* RPL19A (PVL30_003514): 60S ribosomal protein L19A [K02885]
* RPL21A (PVL30_001229): 60S ribosomal protein L21A [K02889]
* RPL22B (PVL30_004438): 60S ribosomal protein L22B [K02891]
* RPL23A (PVL30_005541): 60S ribosomal protein L23A [K02894]
* RPL25 (PVL30_005517): 60S ribosomal protein L25 [K02893]
* RLP24 (PVL30_003991): ATPase-activating ribosome biosynthesis protein [K02896]
* RPL24 (PVL30_004123): 60S ribosomal protein L24 [K02896]
* RPL26A (PVL30_001612): 60S ribosomal protein L26A [K02898]
* RPL27 (PVL30_003096): 60S ribosomal protein L27 [K02901]
* RPL28 (PVL30_000215): 60S ribosomal protein L28 [K02900]
* RPL29 (PVL30_000740): 60S ribosomal protein L29 [K02905]
* RPL30 (PVL30_004122): 60S ribosomal protein L30 [K02908]
* RPL31 (PVL30_000737): 60S ribosomal protein L31 [K02910]
* RPL32 (PVL30_005486): 60S ribosomal protein L32 [K02912]
* RPL34B (PVL30_000773): 60S ribosomal protein L34B [K02915]
* RPL35A (PVL30_003687): 60S ribosomal protein L35A [K02918]
* RPL33A (PVL30_000984): 60S ribosomal protein L33A [K02917]
* RPL36 (PVL30_001244): 60S ribosomal protein L36 [K02920]
* RPL37 (PVL30_000873): 60S ribosomal protein L37 [K02922]
* RPL43 (PVL30_004893): 60S ribosomal protein L43 [K02921]
* RPL38 (PVL30_001154): 60S ribosomal protein L38 [K02923]
* RPL39 (PVL30_000398): 60S ribosomal protein L39 [K02924]
* RPL44 (PVL30_000650): 40S ribosomal protein L44e [K02929]
* RPP0 (PVL30_004985): ribosomal protein P0 (A0) (L10E) [K02941]
* PVL30_001470: uncharacterized protein [K02942]
* RPP1B (PVL30_005202): 60S acidic ribosomal protein P1-beta [K02942]
* PVL30_002549: uncharacterized protein [K02943]
* RPP2B (PVL30_003741): 60S acidic ribosomal protein P2 [K02943]
* PVL30_004813: uncharacterized protein [K02863]
* RML2 (PVL30_002273): mitochondrial 54S ribosomal protein rml2 [K02886]
* PVL30_000458: uncharacterized protein [K02906]
* yml6 (PVL30_004981): 54S ribosomal protein yml6, mitochondrial [K02926]
* mrpl7 (PVL30_001964): 54S ribosomal protein L7, mitochondrial [K02931]
* MRPL6 (PVL30_000459): 54S ribosomal protein L6 mitochondrial [K02933]
* PVL30_004432: uncharacterized protein [K02864]
* MRPL19 (PVL30_000581): mitochondrial 54S ribosomal protein YmL19 [K02867]
* MNP1 (PVL30_003297): 54S ribosomal protein L12, mitochondrial [K02935]
* MRPL23 (PVL30_001396): 54S ribosomal protein L23, mitochondrial [K02871]
* MRPL10 (PVL30_000927): YmL10 [K02876]
* PVL30_005347: uncharacterized protein [K02888]
* MRP20 (PVL30_001398): mitochondrial 54S ribosomal protein YmL41 [K02892]
* MRPL40 (PVL30_002859): 39S ribosomal protein L40, mitochondrial [K02895]
* MRPL2 (PVL30_005145): 54S ribosomal protein L2 mitochondrial [K02899]
* PVL30_001243: uncharacterized protein [K02902]
* MRPL33 (PVL30_002008): 39S ribosomal protein L33, mitochondrial [K02907]
* PVL30_002815: uncharacterized protein [K02911]
* PVL30_003560: uncharacterized protein [K02913]
* PVL30_004526: uncharacterized protein [K02914]
* PVL30_000623: uncharacterized protein [K17421]
* MRPL27 (PVL30_001545): 60S ribosomal protein L27, mitochondrial [K17422]
* MRPL51 (PVL30_002977): 39S ribosomal protein L51, mitochondrial [K17424]
* PVL30_004600: uncharacterized protein [K17427]
* MRPL4 (PVL30_002502): 54S ribosomal protein L4 mitochondrial [K17428]
* MRPL44 (PVL30_002961): 39S ribosomal protein L44, mitochondrial [K17434]
* MRPL37 (PVL30_001762): 39S ribosomal protein L37, mitochondrial [K17435]
* PVL30_001720: uncharacterized protein [K15033; EC 3.1.1.29]
* PVL30_003008: uncharacterized protein [K17437]
* MRPL25 (PVL30_002351): 54S ribosomal protein L25, mitochondrial [K17438]
* MRPL35 (PVL30_001251): mitochondrial 54S ribosomal protein YmL35 [K17439]
* MRP49 (PVL30_005050): 54S ribosomal protein, mitochondrial [K17440]
